# Oxidative phosphorylation - Pseudomonas hygromyciniae
KEGG pathway phyg00190
Organism: Pseudomonas hygromyciniae (Prokaryotes > Bacteria > other Gammaproteobacteria > Pseudomonas)
Genes are placed on KEGG's reference pathway by orthology. The organism may not use every step.
Only part of this genome's gene assignments is listed here.
Class: Metabolism > Energy metabolism

Reactions:
* Succinate + Quinone => Fumarate + Hydroquinone. Quinone + Succinate <=> Hydroquinone + Fumarate (R02164, EC 1.3.5.1). Catalysed by succinate dehydrogenase cytochrome b subunit: sdhC (JTY93_07970); succinate dehydrogenase membrane anchor subunit: sdhD (JTY93_07975).
* Ubiquinone + NADH + H+ => Ubiquinol + NAD+. Ubiquinone + NADH + H+ + 4 H+ <=> Ubiquinol + NAD+ + 4 H+ (R11945, EC 7.1.1.2). Catalysed by NADH-quinone oxidoreductase subunit E: nuoE (JTY93_15840); NADH-quinone oxidoreductase subunit F: nuoF (JTY93_15845); NADH-quinone oxidoreductase subunit H: nuoH (JTY93_15855); NADH-quinone oxidoreductase subunit I: nuoI (JTY93_15860); NADH-quinone oxidoreductase subunit J: nuoJ (JTY93_15865); NADH-quinone oxidoreductase subunit K: nuoK (JTY93_15870); NADH-quinone oxidoreductase subunit L: nuoL (JTY93_15875); NADH-quinone oxidoreductase subunit M: nuoM (JTY93_15880); NADH-quinone oxidoreductase subunit N: nuoN (JTY93_15885); NADH-quinone oxidoreductase subunit C/D: nuoC (JTY93_15835).

Other genes on the map:
* ccoN (JTY93_12060): cytochrome c oxidase cbb3-type subunit I [K00404; EC 7.1.1.9]
* ccoN (JTY93_18230): cytochrome c oxidase cbb3-type subunit I [K00404; EC 7.1.1.9]
* ccoN (JTY93_18250): cytochrome c oxidase cbb3-type subunit I [K00404; EC 7.1.1.9]
* ccoO (JTY93_18235): cytochrome c oxidase cbb3-type subunit II [K00405]
* ccoO (JTY93_18255): cytochrome c oxidase cbb3-type subunit II [K00405]
* ccoP (JTY93_18245): cytochrome c oxidase cbb3-type subunit III [K00406]
* ccoP (JTY93_18265): cytochrome c oxidase cbb3-type subunit III [K00406]
* JTY93_18260: CcoQ/FixQ family Cbb3-type cytochrome c oxidase assembly chaperone [K00407]
* petA (JTY93_22295): ubiquinol-cytochrome c reductase iron-sulfur subunit [K00411; EC 7.1.1.8]
* JTY93_22290: cytochrome bc complex cytochrome b subunit [K00412]
* JTY93_22910: cytochrome ubiquinol oxidase subunit I [K00425; EC 7.1.1.7]
* cydB (JTY93_22905): cytochrome bd ubiquinol oxidase subunit II [K00426; EC 7.1.1.7]
* ppk1 (JTY93_26305): polyphosphate kinase [K00937; EC 2.7.4.1]
* ppa (JTY93_23400): inorganic pyrophosphatase [K01507; EC 3.6.1.1]
* atpB (JTY93_27380): F-type H+-transporting ATPase subunit a [K02108]
* atpE (JTY93_27375): F-type H+-transporting ATPase subunit c [K02110]
* atpA (JTY93_27360): F-type H+/Na+-transporting ATPase subunit alpha [K02111; EC 7.1.2.2, 7.2.2.1]
* atpD (JTY93_27350): F-type H+/Na+-transporting ATPase subunit beta [K02112; EC 7.1.2.2, 7.2.2.1]
* JTY93_27345: F0F1 ATP synthase subunit epsilon [K02114]
* atpG (JTY93_27355): F-type H+-transporting ATPase subunit gamma [K02115]
* JTY93_00325: protoheme IX farnesyltransferase [K02257; EC 2.5.1.141]
* JTY93_04810: protoheme IX farnesyltransferase [K02257; EC 2.5.1.141]
* JTY93_00295: cytochrome c oxidase assembly protein [K02258]
* JTY93_00320: COX15/CtaA family protein [K02259; EC 1.17.99.9]
* ctaD (JTY93_00290): cytochrome c oxidase subunit I [K02274; EC 7.1.1.9]
* coxB (JTY93_00285): cytochrome c oxidase subunit II [K02275; EC 7.1.1.9]
* cyoA (JTY93_04790): cytochrome o ubiquinol oxidase subunit II [K02297; EC 7.1.1.3]
* cyoB (JTY93_04795): cytochrome o ubiquinol oxidase subunit I [K02298; EC 7.1.1.3]
* cyoC (JTY93_04800): cytochrome o ubiquinol oxidase subunit III [K02299]
* cyoD (JTY93_04805): cytochrome o ubiquinol oxidase subunit IV [K02300]
* JTY93_04910: cytochrome c family protein [K08738]
* JTY93_06820: cache domain-containing protein [K08738]
* JTY93_14165: c-type cytochrome [K08738]

Modules complete in this genome:
* Cytochrome c oxidase, cbb3-type (M00156)
* Succinate dehydrogenase, prokaryotes (M00149)
* Cytochrome bc1 complex respiratory unit (M00151)
* Cytochrome c oxidase, prokaryotes (M00155)
* Cytochrome o ubiquinol oxidase (M00417)
* F-type ATPase, prokaryotes and chloroplasts (M00157)
